# Cfap144
Organism: Rattus norvegicus (translated from human by orthology)
Identifier: D3Z8P9

Regulation collected from pathway and interaction resources:
Tp53 (Cellular tumor antigen p53) regulates transcription of Cfap144 [PAZAR, ReMap, DoRothEA confidence B; PMID 21394211]